TCA cycle in Pseudosulfitobacter pseudonitzschiae SMR1

Genome GCF_002222635.1 (Alphaproteobacteria); 13 of 16 orthologous groups present.

- GltA, Citrate synthase (COG0372; EC 2.3.3.16): SULPSESMR1_RS08840 (WP_089420484.1, 431 aa), SULPSESMR1_RS22680 (WP_089423338.1, 264 aa)
- AcnA, Aconitase A (COG1048; EC 4.2.1.3): SULPSESMR1_RS05200 (WP_089419860.1, 929 aa)
- Icd, Isocitrate dehydrogenase (COG0538; EC 1.1.1.42): SULPSESMR1_RS07785 (WP_089420302.1, 404 aa)
- IcdM, Isocitrate dehydrogenase (COG2838; EC 1.1.1.42): SULPSESMR1_RS01735 (WP_089419278.1, 729 aa)
- LeuB, Isocitrate dehydrogenase (COG0473; EC 1.1.1.42): SULPSESMR1_RS16775 (WP_089421905.1, 368 aa)
- SucA, 2-oxoglutarate dehydrogenase complex, dehydrogenase (E1) component (COG0567; EC 1.2.4.2): SULPSESMR1_RS01920 (WP_089419314.1, 988 aa)
- SucD, Succinyl-CoA synthetase, alpha subunit (COG0074; EC 6.2.1.5): SULPSESMR1_RS01930 (WP_089419316.1, 295 aa)
- SucC, Succinyl-CoA synthetase, beta subunit (COG0045; EC 6.2.1.5): SULPSESMR1_RS01940 (WP_089419318.1, 397 aa)
- SdhA, Succinate dehydrogenase, flavoprotein subunit (COG1053; EC 1.3.5.1): SULPSESMR1_RS01995 (WP_089419329.1, 601 aa)
- SdhB/FrdB, Succinate dehydrogenase, Fe-S protein subunit (COG0479; EC 1.3.5.1): SULPSESMR1_RS02010 (WP_089419332.1, 259 aa)
- FumC, Fumarase hydratase, class II (COG0114; EC 4.2.1.2): SULPSESMR1_RS07075 (WP_089420189.1, 463 aa)
- Mdh, Malate dehydrogenase (COG0039; EC 1.1.1.37): SULPSESMR1_RS01950 (WP_089419320.1, 320 aa)
- AllD, Malate dehydrogenase (COG2055; EC 1.1.1.37): SULPSESMR1_RS18970 (WP_089422633.1, 351 aa)
Not found in this genome: AcnB (COG1049), TtdA (COG1951), FumA (COG1838)
